Pathway: Valine, leucine and isoleucine degradation - Allochromatium tepidum
KEGG pathway atep00280
Organism: Allochromatium tepidum (Prokaryotes > Bacteria > other Gammaproteobacteria > Allochromatium)
Derived from the reference map by orthology, which does not show that the pathway is active here.
Class: Metabolism > Amino acid metabolism

## Reactions
- L-Leucine <=> 4-Methyl-2-oxopentanoate. L-Leucine + 2-Oxoglutarate <=> 4-Methyl-2-oxopentanoate + L-Glutamate (R01090, EC 2.6.1.42). Catalysed by branched-chain amino acid aminotransferase: ilvE (Atep_20440).
- Enzyme N6-(dihydrolipoyl)lysine => Enzyme N6-(lipoyl)lysine. Enzyme N6-(dihydrolipoyl)lysine + NAD+ <=> Enzyme N6-(lipoyl)lysine + NADH + H+ (R07618, EC 1.8.1.4). Catalysed by dihydrolipoyl dehydrogenase: lpd (Atep_05180).
- Acetyl-CoA <=> Acetoacetyl-CoA. 2 Acetyl-CoA <=> CoA + Acetoacetyl-CoA (R00238, EC 2.3.1.9). Catalysed by acetyl-CoA C-acetyltransferase: phbA (Atep_02370).
- (S)-3-Hydroxyisobutyrate <=> (S)-Methylmalonate semialdehyde. (S)-3-Hydroxyisobutyrate + NAD+ <=> (S)-Methylmalonate semialdehyde + NADH + H+ (R05066, EC 1.1.1.31). Catalysed by 3-hydroxyisobutyrate dehydrogenase: ghr (Atep_01030).
- L-Valine <=> 3-Methyl-2-oxobutanoic acid. L-Valine + 2-Oxoglutarate <=> 3-Methyl-2-oxobutanoic acid + L-Glutamate (R01214, EC 2.6.1.42). Catalysed by branched-chain amino acid aminotransferase: ilvE.
- L-Isoleucine <=> (S)-3-Methyl-2-oxopentanoic acid. L-Isoleucine + 2-Oxoglutarate <=> (S)-3-Methyl-2-oxopentanoic acid + L-Glutamate (R02199, EC 2.6.1.42). Catalysed by branched-chain amino acid aminotransferase: ilvE.
